MapMan bin: RNA biosynthesis > DNA-dependent RNA polymerase (Pol) complexes > Pol IV catalytic components
Species: Cardamine hirsuta
Database: MapMan bin assignment (PLAZA 5.0)
Identifier: 15.1.4
Parent bin: RNA biosynthesis > DNA-dependent RNA polymerase (Pol) complexes
Child terms with annotated genes: RNA biosynthesis > DNA-dependent RNA polymerase (Pol) complexes > Pol IV catalytic components > subunit 1 (1); RNA biosynthesis > DNA-dependent RNA polymerase (Pol) complexes > Pol IV catalytic components > subunit 2 (1)

RNA biosynthesis > DNA-dependent RNA polymerase (Pol) complexes > Pol IV catalytic components > subunit 1 (1):
- CARHR048620

RNA biosynthesis > DNA-dependent RNA polymerase (Pol) complexes > Pol IV catalytic components > subunit 2 (1):
- CARHR094240
